Mismatch repair - Sphingobium fuliginis KK22
KEGG pathway sbar03430
Organism: Sphingobium fuliginis KK22 (Prokaryotes > Bacteria > Alphaproteobacteria > Sphingobium)
Derived from the reference map by orthology, which does not show that the pathway is active here.
Class: Genetic Information Processing > Replication and repair

DNA mismatch repair (MMR) is a highly conserved biological pathway that plays a key role in maintaining genomic stability. MMR corrects DNA mismatches generated during DNA replication, thereby preventing mutations from becoming permanent in dividing cells. MMR also suppresses homologous recombination and was recently shown to play a role in DNA damage signaling. Defects in MMR are associated with genome-wide instability, predisposition to certain types of cancer including HNPCC, resistance to certain chemotherapeutic agents, and abnormalities in meiosis and sterility in mammalian systems. The Escherichia coli MMR pathway has been extensively studied and is well characterized. In E. coli, the mismatch-activated MutS-MutL-ATP complex licenses MutH to incise the nearest unmethylated GATC sequence. UvrD and an exonuclease generate a gap. This gap is filled by pol III and DNA ligase. The GATC sites are then methylated by Dam. Several human MMR proteins have been identified based on their homology to E. coli MMR proteins. These include human homologs of MutS and MutL. Although E. coli MutS and MutL proteins are homodimers, human MutS and MutL homologs are heterodimers. The role of hemimethylated dGATC sites as a signal for strand discrimination is not conserved from E. coli to human. Human MMR is presumed to be nick-directed in vivo, and is thought to discriminate daughter and template strands using a strand-specific nick.

Genes
mutS (H5V43_13865): DNA mismatch repair protein MutS [K03555]
mutL (H5V43_06310): DNA mismatch repair endonuclease MutL [K03572]
H5V43_05380: UvrD-helicase domain-containing protein [K03657; EC 5.6.2.4]
H5V43_14450: exodeoxyribonuclease VII large subunit [K03601; EC 3.1.11.6]
H5V43_14930: exodeoxyribonuclease VII small subunit [K03602; EC 3.1.11.6]
recJ (H5V43_15145): single-stranded-DNA-specific exonuclease RecJ [K07462; EC 3.1.-.-]
ssb (H5V43_13035): single-stranded DNA-binding protein [K03111]
H5V43_22840: single-stranded DNA-binding protein [K03111]
H5V43_23270: single-stranded DNA-binding protein [K03111]
H5V43_23320: single-stranded DNA-binding protein [K03111]
dnaE (H5V43_06050): DNA polymerase III subunit alpha [K02337; EC 2.7.7.7]
H5V43_15320: DNA polymerase III subunit beta [K02338; EC 2.7.7.7]
H5V43_05265: DNA polymerase III subunit gamma/tau [K02343; EC 2.7.7.7]
H5V43_13610: DNA polymerase III subunit delta [K02340; EC 2.7.7.7]
H5V43_05635: AAA family ATPase [K02341; EC 2.7.7.7]
dnaQ (H5V43_13750): DNA polymerase III subunit epsilon [K02342; EC 2.7.7.7]
H5V43_01225: DNA polymerase III subunit chi [K02339; EC 2.7.7.7]
ligA (H5V43_03135): NAD-dependent DNA ligase LigA [K01972; EC 6.5.1.2]
